Path2Models BMID000000142791: C5-Branched dibasic acid metabolism
Organism: Natrinema sp. (strain J7-2)
6 reactions and 10 genes.
The model assigns no subsystems; reactions are grouped by the KEGG pathway of their KEGG reaction, so a group may be only a fragment of its pathway. Arrows are two-way because the pipeline did not curate directions.

reaction | equation | compartment | EC | gene rule | PMID
R03898 | H2O + citraconate(2-) <-> D-erythro-3-methylmalate(2-) | intracellular | 4.2.1.35 | NJ7G_1748 or NJ7G_1749 | -
(2R,3S)-3-methylmalate:NAD+ oxidoreductase | NADH(2-) + CO(2) + 2-oxobutanoate <-> D-erythro-3-methylmalate(2-) + NAD(+) | intracellular | 1.1.1.85, 1.1.1.n5 | NJ7G_1752 | -
(R)-2-Methylmalate hydro-lyase | H2O + citraconate(2-) <-> D-citramalate(2-) | intracellular | 4.2.1.35 | NJ7G_1748 or NJ7G_1749 | -
pyruvate:pyruvate acetaldehydetransferase (decarboxylating) | H(+) + 2 pyruvate <-> CO(2) + 2-acetyllactate | intracellular | 2.2.1.6, 4.1.3.18 | NJ7G_1744 or NJ7G_1745 or NJ7G_1949 or NJ7G_2312 | -
L-threo-3-Methylaspartate ammonia-lyase | mesaconate + NH4(+) <-> threo-3-methyl-L-aspartate(1-) | intracellular | 4.3.1.2 | NJ7G_3291 | -
Itaconate:CoA ligase (ADP-forming) | CoA + itaconate(2-) + ATP <-> itaconyl-CoA(5-) + ADP + phosphate | intracellular | 6.2.1.5 | NJ7G_0822 or NJ7G_0823 | -